# immunodeficiency 63

Organism: Mus musculus
Source: Rat Genome Database disease ontology annotations
Evidence codes: ISO sequence orthology

A T cell and NK cell immunodeficiency characterized by increased numbers but impaired differentiation of NK cells, T cell abnormalities, recurrent infections, and abnormal immune pathway activation resulting in lymphoid proliferation, dermatitis, enteropathy, and hypergammaglobulinemia that has material basis in homozygous or compound heterozygous mutation in the IL2RB gene on chromosome 22q12.3.

Genes annotated directly (1):
- Il2rb (interleukin 2 receptor, beta chain): ISO from OMIM; ISO from ClinVar PMID:25741868

Identifier: DOID:0111997
Synonyms: CD122 deficiency; IL2RB deficiency; IL2RB-RELATED CONDITION; IMD63; Immunodeficiency 63 with Lymphoproliferation and Autoimmunity; interleukin 2 receptor, beta, deficiency of
Parent terms: is a autosomal recessive disease; is a T cell and NK cell immunodeficiency
